A KEGG organism pathway
Organism: Candidatus Viadribacter manganicus (Prokaryotes > Bacteria > Alphaproteobacteria > Viadribacter)
Genes are placed on KEGG's reference pathway by orthology. The organism may not use every step.

## Genes
  ATE48_10300: endonuclease III [K10773; EC 3.2.2.-, 4.2.99.18]
  ATE48_03510: A/G-specific adenine glycosylase [K03575; EC 3.2.2.31]
  ATE48_11010: 5-hydroxymethyluracil DNA glycosylase [K10563; EC 3.2.2.23, 4.2.99.18]
  ATE48_03575: hypothetical protein [K01247; EC 3.2.2.21]
  ATE48_17250: hypothetical protein [K13529; EC 3.2.2.21]
  ATE48_02270: DNA-3-methyladenine glycosylase [K01246; EC 3.2.2.20]
  ATE48_01285: hypothetical protein [K21929; EC 3.2.2.27]
  ATE48_16245: hypothetical protein [K21929; EC 3.2.2.27]
  ATE48_18235: exodeoxyribonuclease III [K01142; EC 3.1.11.2]
  ATE48_10540: exodeoxyribonuclease III [K01142; EC 3.1.11.2]
  ATE48_12235: DNA polymerase I [K02335; EC 2.7.7.7]
  ATE48_00995: single-stranded-DNA-specific exonuclease RecJ [K07462; EC 3.1.-.-]
  ATE48_15520: DNA ligase [K01972; EC 6.5.1.2]

The pathway described above: Base excision repair - Candidatus Viadribacter manganicus
KEGG pathway cbot03410
Class: Genetic Information Processing > Replication and repair

Base excision repair (BER) is the predominant DNA damage repair pathway for the processing of small base lesions, derived from oxidation and alkylation damages. BER is normally defined as DNA repair initiated by lesion-specific DNA glycosylases and completed by either of the two sub-pathways: short-patch BER where only one nucleotide is replaced and long-patch BER where 2-13 nucleotides are replaced. Each sub-pathway of BER relies on the formation of protein complexes that assemble at the site of the DNA lesion and facilitate repair in a coordinated fashion. This process of complex formation appears to provide an increase in specificity and efficiency to the BER pathway, thereby facilitating the maintenance of genome integrity by preventing the accumulation of highly toxic repair intermediates.
